Glutamate metabolism in Desulfobacter vibrioformis DSM 8776
Subsystem of EMBL GEMs Desulfobacter vibrioformis DSM 8776, a genome-scale metabolic model of Desulfobacter vibrioformis DSM 8776. It holds 4 reactions and 5 genes.
The model file names no subsystems; reactions are grouped by the subsystem or pathway that their identifiers have in BiGG, VMH, KEGG or MetaCyc, so a group may be only a fragment of its pathway.

- ATP + L-Glutamate + Ammonium → ADP + L-Glutamine + H+ + Phosphate in the cytosol. Glutamine synthetase (EC 6.3.1.2), encoded by WP_035240058.1.
- L-Glutamine + H2O → L-Glutamate + Ammonium in the cytosol. Glutaminase (EC 6.3.5.5), encoded by WP_035239628.1.
- L-Glutamate + H2O + NAD+ → 2-Oxoglutarate + H+ + NADH + Ammonium in the cytosol. Glutamate dehydrogenase  NAD (EC 1.4.1.4), encoded by WP_035238976.1 or WP_035238978.1.
- L-Glutamate + H2O + NADP+ ⇌ 2-Oxoglutarate + H+ + NADPH + Ammonium in the cytosol. Glutamate dehydrogenase (NADP) (EC 1.4.1.4), encoded by WP_035236036.1 or WP_035238976.1.

Genes: WP_035240058.1, WP_035238976.1, WP_035238978.1, WP_035236036.1, WP_035239628.1